One subsystem of EMBL GEMs Rhizobium tropici CIAT 899, a genome-scale metabolic model of Rhizobium tropici CIAT 899: 3 reactions and 2 genes.
The model file names no subsystems; reactions are grouped by the subsystem or pathway that their identifiers have in BiGG, VMH, KEGG or MetaCyc, so a group may be only a fragment of its pathway.

reaction | equation | compartment | EC | gene rule | PMID
Decaprenyl synthase | Farnesyl diphosphate + 7 Isopentenyl diphosphate -> 7 Diphosphate + All trans Decaprenyl diphosphate | cytosol | 2.5.1.91 | WP_015339797.1 | -
Undecaprenyl-diphosphate synthase | Isopentenyl diphosphate + All trans Decaprenyl diphosphate -> Diphosphate + Undecaprenyl diphosphate | cytosol | - | WP_015339797.1 | -
2C-methyl-D-erythritol 2,4 cyclodiphosphate dehydratase | 2-C-methyl-D-erythritol 2,4-cyclodiphosphate + H+ -> 1-hydroxy-2-methyl-2-(E)-butenyl 4-diphosphate + H2O | cytosol | - | WP_041678016.1 | -

Subsystem: Polyprenyl Metabolism